Organism: Setaria italica
Source: MapMan bin assignment (PLAZA 5.0)

Genes assigned to this bin (1):
- Seita.5G446500

MapMan bin: Photosynthesis > photophosphorylation > photosystem II > assembly > regulatory protein (Psb28)
Identifier: 1.1.1.3.9
Parent bin: Photosynthesis > photophosphorylation > photosystem II > assembly
